MapMan bin: Cytoskeleton organisation > microtubular network > microtubule Tubulin heterodimer formation > gamma-Tubulin Ring Complex (gamma-TuRC) > regulatory component GCP-WD/NEDD1
Species: Punica granatum
Database: MapMan bin assignment (PLAZA 5.0)
Identifier: 20.1.2.1.7
Parent bin: Cytoskeleton organisation > microtubular network > microtubule Tubulin heterodimer formation > gamma-Tubulin Ring Complex (gamma-TuRC)

Genes assigned to this bin (1):
- PGR044G1255
